Glycerophospholipid metabolism - Faecalitalea cylindroides
KEGG pathway euc00564
Organism: Faecalitalea cylindroides (Prokaryotes > Bacteria > other Bacillota > Faecalitalea)
Genes are placed on KEGG's reference pathway by orthology. The organism may not use every step.
Class: Metabolism > Lipid metabolism

[Reactions]
* Phosphatidate => CDP-diacylglycerol. CTP + Phosphatidate <=> Diphosphate + CDP-diacylglycerol (R01799, EC 2.7.7.41). Catalysed by phosphatidate cytidylyltransferase: EC1_03750.
* sn-Glycerol 3-phosphate <=> Glycerone phosphate. sn-Glycerol 3-phosphate + NAD+ <=> Glycerone phosphate + NADH + H+ (R00842, EC 1.1.1.94). Catalysed by glycerol-3-phosphate dehydrogenase (NAD(P)+): EC1_02080.
* 1-Acyl-sn-glycerol 3-phosphate => Phosphatidate. Phosphatidate + CoA <=> 1-Acyl-sn-glycerol 3-phosphate + Acyl-CoA (R02241, EC 2.3.1.51). Catalysed by 1-acyl-sn-glycerol-3-phosphate acyltransferase: EC1_01220.
* sn-Glycerol 3-phosphate <=> Glycerone phosphate. sn-Glycerol 3-phosphate + NADP+ <=> Glycerone phosphate + NADPH + H+ (R00844, EC 1.1.1.94). Catalysed by glycerol-3-phosphate dehydrogenase (NAD(P)+): EC1_02080.
* sn-Glycerol 3-phosphate => 1-Acyl-sn-glycerol 3-phosphate. Acyl phosphate + sn-Glycerol 3-phosphate <=> 1-Acyl-sn-glycerol 3-phosphate + Orthophosphate (R12241, EC 2.3.1.275). Catalysed by acyl phosphate:glycerol-3-phosphate acyltransferase: EC1_15610.
* Phosphatidylglycerol => Cardiolipin. 2 Phosphatidylglycerol <=> Cardiolipin + Glycerol (R07390, EC 2.7.8.-). Catalysed by cardiolipin synthase A/B: EC1_14510.
